Chlorella Ohadii GEM (fayazsoleymani/c_ohadii_GEM): Transport (part 7 of 8)
Organism: Chlorella ohadii
1727 reactions and 176 genes.
The model file names no subsystems; reactions are grouped by the subsystem or pathway that their identifiers have in BiGG, VMH, KEGG or MetaCyc, so a group may be only a fragment of its pathway.

reaction | equation | compartment | EC | gene rule | PMID
RXN-5821No1 | 2.91975e-05 prot_KAI7844182.1 [0] + pmet_RXN-5821 [0] => hydrogen peroxide [mitochondrion] + ammonium [mitochondrion] + (4-hydroxyphenyl)acetaldehyde [mitochondrion] | several | - | - | -
RXN-5821No2 | 2.28425e-05 prot_KAI7842911.1 [0] + pmet_RXN-5821 [0] => hydrogen peroxide [mitochondrion] + ammonium [mitochondrion] + (4-hydroxyphenyl)acetaldehyde [mitochondrion] | several | - | - | -
RXN-5821No3 | 1.307e-05 prot_KAI7837241.1 [0] + pmet_RXN-5821 [0] => hydrogen peroxide [mitochondrion] + ammonium [mitochondrion] + (4-hydroxyphenyl)acetaldehyde [mitochondrion] | several | - | - | -
RXN-5821No4 | 2.37054e-05 prot_KAI7838052.1 [0] + pmet_RXN-5821 [0] => hydrogen peroxide [mitochondrion] + ammonium [mitochondrion] + (4-hydroxyphenyl)acetaldehyde [mitochondrion] | several | - | - | -
RXN-5821No5 | 1.25573e-05 prot_KAI7838053.1 [0] + pmet_RXN-5821 [0] => hydrogen peroxide [mitochondrion] + ammonium [mitochondrion] + (4-hydroxyphenyl)acetaldehyde [mitochondrion] | several | - | - | -
RXN-5821No6 | 1.92463e-05 prot_KAI7839402.1 [0] + pmet_RXN-5821 [0] => hydrogen peroxide [mitochondrion] + ammonium [mitochondrion] + (4-hydroxyphenyl)acetaldehyde [mitochondrion] | several | - | - | -
RXN-5821No7 | 6.02748e-06 prot_KAI7845494.1 [0] + pmet_RXN-5821 [0] => hydrogen peroxide [mitochondrion] + ammonium [mitochondrion] + (4-hydroxyphenyl)acetaldehyde [mitochondrion] | several | - | - | -
RXN-5821No8 | 2.25682e-06 prot_KAI7846465.1 [0] + pmet_RXN-5821 [0] => hydrogen peroxide [mitochondrion] + ammonium [mitochondrion] + (4-hydroxyphenyl)acetaldehyde [mitochondrion] | several | - | - | -
RXN-5821No9 | 9.8949e-05 prot_KAI7844054.1 [0] + pmet_RXN-5821 [0] => hydrogen peroxide [mitochondrion] + ammonium [mitochondrion] + (4-hydroxyphenyl)acetaldehyde [mitochondrion] | several | - | - | -
RXN-5821No10 | 1.8118e-05 prot_KAI7841213.1 [0] + pmet_RXN-5821 [0] => hydrogen peroxide [mitochondrion] + ammonium [mitochondrion] + (4-hydroxyphenyl)acetaldehyde [mitochondrion] | several | - | - | -
RXN-5821No11 | 9.99816e-06 prot_KAI7842303.1 [0] + pmet_RXN-5821 [0] => hydrogen peroxide [mitochondrion] + ammonium [mitochondrion] + (4-hydroxyphenyl)acetaldehyde [mitochondrion] | several | - | - | -
GLUTARATE-SEMIALDEHYDE-DEHYDROGENASE-RXNNo1 | 7.62421e-06 prot_KAI7843680.1 [0] + pmet_GLUTARATE-SEMIALDEHYDE-DEHYDROGENASE-RXN [0] => glutarate [mitochondrion] + 2 H+ [mitochondrion] + NADH [mitochondrion] | several | - | - | -
GLUTARATE-SEMIALDEHYDE-DEHYDROGENASE-RXNNo2 | 1.98629e-05 prot_KAI7841070.1 [0] + pmet_GLUTARATE-SEMIALDEHYDE-DEHYDROGENASE-RXN [0] => glutarate [mitochondrion] + 2 H+ [mitochondrion] + NADH [mitochondrion] | several | - | - | -
RXN-11737_bNo1 | 3.4277e-06 prot_KAI7843901.1 [0] + pmet_RXN-11737 [boundary] => | several | - | - | -
RXN-11737_bNo2 | 1.68327e-06 prot_KAI7841624.1 [0] + pmet_RXN-11737 [boundary] => | several | - | - | -
RXN-11737_bNo3 | 2.5422e-06 prot_KAI7842681.1 [0] + pmet_RXN-11737 [boundary] => | several | - | - | -
RXN-11737_bNo4 | 9.79288e-07 prot_KAI7840509.1 [0] + pmet_RXN-11737 [boundary] => | several | - | - | -
SULFINOALANINE-DECARBOXYLASE-RXNNo1 | 2.91975e-05 prot_KAI7839398.1 [0] + pmet_SULFINOALANINE-DECARBOXYLASE-RXN [0] => CO2 [cytoplasm] + hypotaurine [cytoplasm] | several | - | - | -
SULFINOALANINE-DECARBOXYLASE-RXNNo2 | 3.08008e-05 prot_KAI7843098.1 [0] + pmet_SULFINOALANINE-DECARBOXYLASE-RXN [0] => CO2 [cytoplasm] + hypotaurine [cytoplasm] | several | - | - | -
CINNAMOYL-COA-REDUCTASE-RXNNo1 | 4.07021e-05 prot_KAI7838215.1 [0] + pmet_CINNAMOYL-COA-REDUCTASE-RXN [0] => cinnamaldehyde [cytoplasm] + coenzyme A [cytoplasm] + NADP+ [cytoplasm] | several | - | - | -
CINNAMOYL-COA-REDUCTASE-RXNNo2 | 2.80682e-05 prot_KAI7843560.1 [0] + pmet_CINNAMOYL-COA-REDUCTASE-RXN [0] => cinnamaldehyde [cytoplasm] + coenzyme A [cytoplasm] + NADP+ [cytoplasm] | several | - | - | -
RXN-10907No1 | 2.21725e-05 prot_KAI7842911.1 [0] + pmet_RXN-10907 [0] => ammonium [cytoplasm] + 3,4-dihydroxyphenylglycolaldehyde [cytoplasm] + hydrogen peroxide [cytoplasm] | several | - | - | -
RXN-10907No2 | 1.4291e-05 prot_KAI7837241.1 [0] + pmet_RXN-10907 [0] => ammonium [cytoplasm] + 3,4-dihydroxyphenylglycolaldehyde [cytoplasm] + hydrogen peroxide [cytoplasm] | several | - | - | -
RXN-10907No3 | 2.6703e-05 prot_KAI7838052.1 [0] + pmet_RXN-10907 [0] => ammonium [cytoplasm] + 3,4-dihydroxyphenylglycolaldehyde [cytoplasm] + hydrogen peroxide [cytoplasm] | several | - | - | -
RXN-10907No4 | 1.37303e-05 prot_KAI7838053.1 [0] + pmet_RXN-10907 [0] => ammonium [cytoplasm] + 3,4-dihydroxyphenylglycolaldehyde [cytoplasm] + hydrogen peroxide [cytoplasm] | several | - | - | -
RXN-10907No5 | 1.98278e-05 prot_KAI7839402.1 [0] + pmet_RXN-10907 [0] => ammonium [cytoplasm] + 3,4-dihydroxyphenylglycolaldehyde [cytoplasm] + hydrogen peroxide [cytoplasm] | several | - | - | -
RXN-10907No6 | 6.59055e-06 prot_KAI7845494.1 [0] + pmet_RXN-10907 [0] => ammonium [cytoplasm] + 3,4-dihydroxyphenylglycolaldehyde [cytoplasm] + hydrogen peroxide [cytoplasm] | several | - | - | -
RXN-10907No7 | 2.77968e-06 prot_KAI7846465.1 [0] + pmet_RXN-10907 [0] => ammonium [cytoplasm] + 3,4-dihydroxyphenylglycolaldehyde [cytoplasm] + hydrogen peroxide [cytoplasm] | several | - | - | -
RXN-10907No8 | 1.75866e-05 prot_KAI7841213.1 [0] + pmet_RXN-10907 [0] => ammonium [cytoplasm] + 3,4-dihydroxyphenylglycolaldehyde [cytoplasm] + hydrogen peroxide [cytoplasm] | several | - | - | -
RXN-10907No9 | 9.99816e-06 prot_KAI7842303.1 [0] + pmet_RXN-10907 [0] => ammonium [cytoplasm] + 3,4-dihydroxyphenylglycolaldehyde [cytoplasm] + hydrogen peroxide [cytoplasm] | several | - | - | -
RXN-12492_bNo1 | 5.26379e-06 prot_KAI7841639.1 [0] + pmet_RXN-12492 [boundary] => | several | - | - | -
RXN-12492_bNo2 | 4.95521e-06 prot_KAI7836709.1 [0] + pmet_RXN-12492 [boundary] => | several | - | - | -
RXN-12492_bNo3 | 7.65509e-06 prot_KAI7839845.1 [0] + pmet_RXN-12492 [boundary] => | several | - | - | -
PRUNASIN-BETA-GLUCOSIDASE-RXNNo1 | 9.42027e-06 prot_KAI7836814.1 [0] + pmet_PRUNASIN-BETA-GLUCOSIDASE-RXN [0] => (R)-mandelonitrile [cytoplasm] + Glucopyranose [cytoplasm] | several | - | - | -
PRUNASIN-BETA-GLUCOSIDASE-RXNNo2 | 7.31626e-06 prot_KAI7839664.1 [0] + pmet_PRUNASIN-BETA-GLUCOSIDASE-RXN [0] => (R)-mandelonitrile [cytoplasm] + Glucopyranose [cytoplasm] | several | - | - | -
PRUNASIN-BETA-GLUCOSIDASE-RXNNo3 | 1.9447e-06 prot_KAI7837513.1 [0] + pmet_PRUNASIN-BETA-GLUCOSIDASE-RXN [0] => (R)-mandelonitrile [cytoplasm] + Glucopyranose [cytoplasm] | several | - | - | -
PRUNASIN-BETA-GLUCOSIDASE-RXNNo4 | 5.04156e-06 prot_KAI7841512.1 [0] + pmet_PRUNASIN-BETA-GLUCOSIDASE-RXN [0] => (R)-mandelonitrile [cytoplasm] + Glucopyranose [cytoplasm] | several | - | - | -
PRUNASIN-BETA-GLUCOSIDASE-RXNNo5 | 3.98019e-06 prot_KAI7841916.1 [0] + pmet_PRUNASIN-BETA-GLUCOSIDASE-RXN [0] => (R)-mandelonitrile [cytoplasm] + Glucopyranose [cytoplasm] | several | - | - | -
PRUNASIN-BETA-GLUCOSIDASE-RXNNo6 | 3.08577e-06 prot_KAI7836464.1 [0] + pmet_PRUNASIN-BETA-GLUCOSIDASE-RXN [0] => (R)-mandelonitrile [cytoplasm] + Glucopyranose [cytoplasm] | several | - | - | -
RXN-2602_bNo1 | 6.77893e-06 prot_KAI7844740.1 [0] + pmet_RXN-2602 [boundary] => | several | - | - | -
RXN-2602_bNo2 | 1.05817e-05 prot_KAI7835473.1 [0] + pmet_RXN-2602 [boundary] => | several | - | - | -
3-SULFINOALANINE-AMINOTRANSFERASE-RXN_bNo1 | 3.4277e-06 prot_KAI7843901.1 [0] + pmet_3-SULFINOALANINE-AMINOTRANSFERASE-RXN [boundary] => | several | - | - | -
3-SULFINOALANINE-AMINOTRANSFERASE-RXN_bNo2 | 1.68327e-06 prot_KAI7841624.1 [0] + pmet_3-SULFINOALANINE-AMINOTRANSFERASE-RXN [boundary] => | several | - | - | -
3-SULFINOALANINE-AMINOTRANSFERASE-RXN_bNo3 | 2.5422e-06 prot_KAI7842681.1 [0] + pmet_3-SULFINOALANINE-AMINOTRANSFERASE-RXN [boundary] => | several | - | - | -
3-SULFINOALANINE-AMINOTRANSFERASE-RXN_bNo4 | 9.79288e-07 prot_KAI7840509.1 [0] + pmet_3-SULFINOALANINE-AMINOTRANSFERASE-RXN [boundary] => | several | - | - | -
RXN-10715No1 | 1.28783e-05 prot_KAI7845087.1 [0] + pmet_RXN-10715 [0] => (indol-3-yl)acetate [cytoplasm] + NADH [cytoplasm] + 2 H+ [cytoplasm] | several | - | - | -
RXN-10715No2 | 8.32173e-06 prot_KAI7843680.1 [0] + pmet_RXN-10715 [0] => (indol-3-yl)acetate [cytoplasm] + NADH [cytoplasm] + 2 H+ [cytoplasm] | several | - | - | -
RXN-10715No3 | 4.42259e-05 prot_KAI7843054.1 [0] + pmet_RXN-10715 [0] => (indol-3-yl)acetate [cytoplasm] + NADH [cytoplasm] + 2 H+ [cytoplasm] | several | - | - | -
RXN-10715No4 | 2.29396e-05 prot_KAI7838277.1 [0] + pmet_RXN-10715 [0] => (indol-3-yl)acetate [cytoplasm] + NADH [cytoplasm] + 2 H+ [cytoplasm] | several | - | - | -
RXN3DJ-170No1 | 0.00012935 prot_KAI7835366.1 [0] + pmet_RXN3DJ-170 [0] => CO2 [cytoplasm] + serotonin [cytoplasm] | several | - | - | -
RXN3DJ-170No2 | 7.15087e-05 prot_KAI7846406.1 [0] + pmet_RXN3DJ-170 [0] => CO2 [cytoplasm] + serotonin [cytoplasm] | several | - | - | -
TRYPSYN-RXNNo1 | 8.09321e-05 prot_KAI7841206.1 [0] + pmet_TRYPSYN-RXN [0] => H2O [mitochondrion] + D-glyceraldehyde 3-phosphate [mitochondrion] + L-tryptophan [mitochondrion] | several | - | - | -
TRYPSYN-RXNNo2 | 1.98278e-05 prot_KAI7835543.1 [0] + pmet_TRYPSYN-RXN [0] => H2O [mitochondrion] + D-glyceraldehyde 3-phosphate [mitochondrion] + L-tryptophan [mitochondrion] | several | - | - | -
TRYPSYN-RXNNo3 | 4.29947e-05 prot_KAI7836043.1 [0] + pmet_TRYPSYN-RXN [0] => H2O [mitochondrion] + D-glyceraldehyde 3-phosphate [mitochondrion] + L-tryptophan [mitochondrion] | several | - | - | -
LYSOPHOSPHOLIPASE-RXNNo1 | 2.37919e-05 prot_KAI7839106.1 [0] + pmet_LYSOPHOSPHOLIPASE-RXN [0] => Carboxylates [cytoplasm] + sn-glycero-3-phosphocholine [cytoplasm] + H+ [cytoplasm] | several | - | - | -
LYSOPHOSPHOLIPASE-RXNNo2 | 7.0204e-06 prot_KAI7839863.1 [0] + pmet_LYSOPHOSPHOLIPASE-RXN [0] => Carboxylates [cytoplasm] + sn-glycero-3-phosphocholine [cytoplasm] + H+ [cytoplasm] | several | - | - | -
RXN3DJ-35528No1 | 2.9007e-05 prot_KAI7837122.1 [0] + pmet_RXN3DJ-35528 [0] => N-acetyl-serotonin [thylakoidPlastid] + H+ [thylakoidPlastid] + coenzyme A [thylakoidPlastid] | several | - | - | -
RXN3DJ-35528No2 | 5.68157e-05 prot_KAI7843693.1 [0] + pmet_RXN3DJ-35528 [0] => N-acetyl-serotonin [thylakoidPlastid] + H+ [thylakoidPlastid] + coenzyme A [thylakoidPlastid] | several | - | - | -
RXN-10908No1 | 1.96834e-05 prot_KAI7842911.1 [0] + pmet_RXN-10908 [0] => hydrogen peroxide [mitochondrion] + 3,4-dihydroxyphenylglycolaldehyde [mitochondrion] + methylamine [mitochondrion] | several | - | - | -
RXN-10908No2 | 1.47228e-05 prot_KAI7837241.1 [0] + pmet_RXN-10908 [0] => hydrogen peroxide [mitochondrion] + 3,4-dihydroxyphenylglycolaldehyde [mitochondrion] + methylamine [mitochondrion] | several | - | - | -
RXN-10908No3 | 3.00797e-05 prot_KAI7838052.1 [0] + pmet_RXN-10908 [0] => hydrogen peroxide [mitochondrion] + 3,4-dihydroxyphenylglycolaldehyde [mitochondrion] + methylamine [mitochondrion] | several | - | - | -
RXN-10908No4 | 1.18314e-05 prot_KAI7838053.1 [0] + pmet_RXN-10908 [0] => hydrogen peroxide [mitochondrion] + 3,4-dihydroxyphenylglycolaldehyde [mitochondrion] + methylamine [mitochondrion] | several | - | - | -
RXN-10908No5 | 1.51677e-05 prot_KAI7839402.1 [0] + pmet_RXN-10908 [0] => hydrogen peroxide [mitochondrion] + 3,4-dihydroxyphenylglycolaldehyde [mitochondrion] + methylamine [mitochondrion] | several | - | - | -
RXN-10908No6 | 6.02748e-06 prot_KAI7845494.1 [0] + pmet_RXN-10908 [0] => hydrogen peroxide [mitochondrion] + 3,4-dihydroxyphenylglycolaldehyde [mitochondrion] + methylamine [mitochondrion] | several | - | - | -
RXN-10908No7 | 2.32501e-06 prot_KAI7846465.1 [0] + pmet_RXN-10908 [0] => hydrogen peroxide [mitochondrion] + 3,4-dihydroxyphenylglycolaldehyde [mitochondrion] + methylamine [mitochondrion] | several | - | - | -
RXN-10908No8 | 1.65701e-05 prot_KAI7841213.1 [0] + pmet_RXN-10908 [0] => hydrogen peroxide [mitochondrion] + 3,4-dihydroxyphenylglycolaldehyde [mitochondrion] + methylamine [mitochondrion] | several | - | - | -
RXN-10908No9 | 8.87578e-06 prot_KAI7842303.1 [0] + pmet_RXN-10908 [0] => hydrogen peroxide [mitochondrion] + 3,4-dihydroxyphenylglycolaldehyde [mitochondrion] + methylamine [mitochondrion] | several | - | - | -
RXN-14225No1 | 1.22079e-05 prot_KAI7845087.1 [0] + pmet_RXN-14225 [0] => D-glucarate [cytoplasm] + NADH [cytoplasm] + 3 H+ [cytoplasm] | several | - | - | -
RXN-14225No2 | 8.07765e-06 prot_KAI7843680.1 [0] + pmet_RXN-14225 [0] => D-glucarate [cytoplasm] + NADH [cytoplasm] + 3 H+ [cytoplasm] | several | - | - | -
RXN-14225No3 | 4.04475e-05 prot_KAI7843054.1 [0] + pmet_RXN-14225 [0] => D-glucarate [cytoplasm] + NADH [cytoplasm] + 3 H+ [cytoplasm] | several | - | - | -
RXN-14225No4 | 1.89028e-05 prot_KAI7838277.1 [0] + pmet_RXN-14225 [0] => D-glucarate [cytoplasm] + NADH [cytoplasm] + 3 H+ [cytoplasm] | several | - | - | -
AMYGDALIN-BETA-GLUCOSIDASE-RXNNo1 | 8.87578e-06 prot_KAI7836814.1 [0] + pmet_AMYGDALIN-BETA-GLUCOSIDASE-RXN [0] => (R)-prunasin [cytoplasm] + Glucopyranose [cytoplasm] | several | - | - | -
AMYGDALIN-BETA-GLUCOSIDASE-RXNNo2 | 7.31626e-06 prot_KAI7839664.1 [0] + pmet_AMYGDALIN-BETA-GLUCOSIDASE-RXN [0] => (R)-prunasin [cytoplasm] + Glucopyranose [cytoplasm] | several | - | - | -
AMYGDALIN-BETA-GLUCOSIDASE-RXNNo3 | 1.88767e-06 prot_KAI7837513.1 [0] + pmet_AMYGDALIN-BETA-GLUCOSIDASE-RXN [0] => (R)-prunasin [cytoplasm] + Glucopyranose [cytoplasm] | several | - | - | -
AMYGDALIN-BETA-GLUCOSIDASE-RXNNo4 | 5.51253e-06 prot_KAI7841512.1 [0] + pmet_AMYGDALIN-BETA-GLUCOSIDASE-RXN [0] => (R)-prunasin [cytoplasm] + Glucopyranose [cytoplasm] | several | - | - | -
AMYGDALIN-BETA-GLUCOSIDASE-RXNNo5 | 3.86345e-06 prot_KAI7841916.1 [0] + pmet_AMYGDALIN-BETA-GLUCOSIDASE-RXN [0] => (R)-prunasin [cytoplasm] + Glucopyranose [cytoplasm] | several | - | - | -
AMYGDALIN-BETA-GLUCOSIDASE-RXNNo6 | 2.90741e-06 prot_KAI7836464.1 [0] + pmet_AMYGDALIN-BETA-GLUCOSIDASE-RXN [0] => (R)-prunasin [cytoplasm] + Glucopyranose [cytoplasm] | several | - | - | -
4-NITROPHENYLPHOSPHATASE-RXNNo1 | 4.73927e-05 prot_KAI7844167.1 [0] + pmet_4-NITROPHENYLPHOSPHATASE-RXN [0] => phosphate [cytoplasm] + H+ [cytoplasm] + 4-nitrophenol [cytoplasm] | several | - | - | -
4-NITROPHENYLPHOSPHATASE-RXNNo2 | 4.73927e-05 prot_KAI7841124.1 [0] + pmet_4-NITROPHENYLPHOSPHATASE-RXN [0] => phosphate [cytoplasm] + H+ [cytoplasm] + 4-nitrophenol [cytoplasm] | several | - | - | -
RXN-11667_bNo1 | 4.41747e-05 prot_KAI7835999.1 [0] + pmet_RXN-11667 [boundary] => | several | - | - | -
RXN-11667_bNo2 | 2.94842e-05 prot_KAI7838571.1 [0] + pmet_RXN-11667 [boundary] => | several | - | - | -
RXN-11667_bNo3 | 5.2566e-06 prot_KAI7838795.1 [0] + pmet_RXN-11667 [boundary] => | several | - | - | -
ACETYLSEROTONIN-O-METHYLTRANSFERASE-RXNNo1 | 0.000590362 prot_KAI7839004.1 [0] + pmet_ACETYLSEROTONIN-O-METHYLTRANSFERASE-RXN [0] => S-adenosyl-L-homocysteine [cytoplasm] + melatonin [cytoplasm] + H+ [cytoplasm] | several | - | - | -
ACETYLSEROTONIN-O-METHYLTRANSFERASE-RXNNo2 | 0.000381858 prot_KAI7845081.1 [0] + pmet_ACETYLSEROTONIN-O-METHYLTRANSFERASE-RXN [0] => S-adenosyl-L-homocysteine [cytoplasm] + melatonin [cytoplasm] + H+ [cytoplasm] | several | - | - | -
SULFOCYS-RXN_bNo1 | 1.06383e-05 prot_KAI7843704.1 [0] + pmet_SULFOCYS-RXN [boundary] => | several | - | - | -
SULFOCYS-RXN_bNo2 | 1.76465e-05 prot_KAI7844831.1 [0] + pmet_SULFOCYS-RXN [boundary] => | several | - | - | -
SULFOCYS-RXN_bNo3 | 2.37054e-05 prot_KAI7835790.1 [0] + pmet_SULFOCYS-RXN [boundary] => | several | - | - | -
SULFOCYS-RXN_bNo4 | 1.7602e-05 prot_KAI7838295.1 [0] + pmet_SULFOCYS-RXN [boundary] => | several | - | - | -
SULFOCYS-RXN_bNo5 | 1.16321e-05 prot_KAI7840072.1 [0] + pmet_SULFOCYS-RXN [boundary] => | several | - | - | -
RXN-6381No1 | 8.78411e-05 prot_KAI7844054.1 [0] + pmet_RXN-6381 [0] => ammonium [cytoplasm] + hydrogen peroxide [cytoplasm] + 3-aminopropanal [cytoplasm] | several | - | - | -
RXN-6381No2 | 2.6703e-05 prot_KAI7844182.1 [0] + pmet_RXN-6381 [0] => ammonium [cytoplasm] + hydrogen peroxide [cytoplasm] + 3-aminopropanal [cytoplasm] | several | - | - | -
GUANIDINOBUTANAMIDE-NH3-RXNNo1 | 5.77694e-06 prot_KAI7841639.1 [0] + pmet_GUANIDINOBUTANAMIDE-NH3-RXN [0] => ammonium [cytoplasm] + 4-guanidinobutanoate [cytoplasm] | several | - | - | -
GUANIDINOBUTANAMIDE-NH3-RXNNo2 | 5.43826e-06 prot_KAI7836709.1 [0] + pmet_GUANIDINOBUTANAMIDE-NH3-RXN [0] => ammonium [cytoplasm] + 4-guanidinobutanoate [cytoplasm] | several | - | - | -
GUANIDINOBUTANAMIDE-NH3-RXNNo3 | 7.00107e-06 prot_KAI7839845.1 [0] + pmet_GUANIDINOBUTANAMIDE-NH3-RXN [0] => ammonium [cytoplasm] + 4-guanidinobutanoate [cytoplasm] | several | - | - | -
O-SUCCHOMOSERLYASE-RXNNo1 | 2.37054e-05 prot_KAI7839042.1 [0] + pmet_O-SUCCHOMOSERLYASE-RXN [0] => L-cystathionine [cytoplasm] + succinate [cytoplasm] + H+ [cytoplasm] | several | - | - | -
O-SUCCHOMOSERLYASE-RXNNo2 | 1.80423e-05 prot_KAI7840160.1 [0] + pmet_O-SUCCHOMOSERLYASE-RXN [0] => L-cystathionine [cytoplasm] + succinate [cytoplasm] + H+ [cytoplasm] | several | - | - | -
O-SUCCHOMOSERLYASE-RXNNo3 | 1.35482e-05 prot_KAI7841107.1 [0] + pmet_O-SUCCHOMOSERLYASE-RXN [0] => L-cystathionine [cytoplasm] + succinate [cytoplasm] + H+ [cytoplasm] | several | - | - | -
O-SUCCHOMOSERLYASE-RXN_bNo1 | 1.81338e-05 prot_KAI7839042.1 [0] + pmet_O-SUCCHOMOSERLYASE-RXN [boundary] => | several | - | - | -
O-SUCCHOMOSERLYASE-RXN_bNo2 | 1.60169e-05 prot_KAI7840160.1 [0] + pmet_O-SUCCHOMOSERLYASE-RXN [boundary] => | several | - | - | -
O-SUCCHOMOSERLYASE-RXN_bNo3 | 1.12625e-05 prot_KAI7841107.1 [0] + pmet_O-SUCCHOMOSERLYASE-RXN [boundary] => | several | - | - | -
RXN-12508No1 | 8.33775e-05 prot_KAI7846180.1 [0] + pmet_RXN-12508 [0] => thiamine diphosphate [cytoplasm] + Pyruvate-dehydrogenase-acetylDHlipoyl [cytoplasm] | several | - | - | -
RXN-12508No2 | 9.39168e-05 prot_KAI7836675.1 [0] + pmet_RXN-12508 [0] => thiamine diphosphate [cytoplasm] + Pyruvate-dehydrogenase-acetylDHlipoyl [cytoplasm] | several | - | - | -
RXN-12508No3 | 3.6398e-05 prot_KAI7839908.1 [0] + pmet_RXN-12508 [0] => thiamine diphosphate [cytoplasm] + Pyruvate-dehydrogenase-acetylDHlipoyl [cytoplasm] | several | - | - | -
RXN-12508No4 | 3.93215e-05 prot_KAI7835873.1 [0] + pmet_RXN-12508 [0] => thiamine diphosphate [cytoplasm] + Pyruvate-dehydrogenase-acetylDHlipoyl [cytoplasm] | several | - | - | -
1.2.1.47-RXNNo1 | 1.28783e-05 prot_KAI7845087.1 [0] + pmet_1.2.1.47-RXN [0] => gamma-butyrobetaine [cytoplasm] + NADH [cytoplasm] + 2 H+ [cytoplasm] | several | - | - | -
1.2.1.47-RXNNo2 | 7.18353e-06 prot_KAI7843680.1 [0] + pmet_1.2.1.47-RXN [0] => gamma-butyrobetaine [cytoplasm] + NADH [cytoplasm] + 2 H+ [cytoplasm] | several | - | - | -
1.2.1.47-RXNNo3 | 4.29288e-05 prot_KAI7843054.1 [0] + pmet_1.2.1.47-RXN [0] => gamma-butyrobetaine [cytoplasm] + NADH [cytoplasm] + 2 H+ [cytoplasm] | several | - | - | -
1.2.1.47-RXNNo4 | 2.22668e-05 prot_KAI7838277.1 [0] + pmet_1.2.1.47-RXN [0] => gamma-butyrobetaine [cytoplasm] + NADH [cytoplasm] + 2 H+ [cytoplasm] | several | - | - | -
RXN-14227No1 | 1.70857e-05 prot_KAI7841551.1 [0] + pmet_RXN-14227 [0] => beta-D-ribosylnicotinate [cytoplasm] + phosphate [cytoplasm] | several | - | - | -
RXN-14227No2 | 3.43284e-06 prot_KAI7841826.1 [0] + pmet_RXN-14227 [0] => beta-D-ribosylnicotinate [cytoplasm] + phosphate [cytoplasm] | several | - | - | -
RXN-14227No3 | 0.000141434 prot_KAI7837472.1 [0] + pmet_RXN-14227 [0] => beta-D-ribosylnicotinate [cytoplasm] + phosphate [cytoplasm] | several | - | - | -
RXN-14227No4 | 5.29559e-05 prot_KAI7840876.1 [0] + pmet_RXN-14227 [0] => beta-D-ribosylnicotinate [cytoplasm] + phosphate [cytoplasm] | several | - | - | -
RXN-14227No5 | 4.22817e-06 prot_KAI7843965.1 [0] + pmet_RXN-14227 [0] => beta-D-ribosylnicotinate [cytoplasm] + phosphate [cytoplasm] | several | - | - | -
RXN-14227No6 | 7.73008e-05 prot_KAI7845135.1 [0] + pmet_RXN-14227 [0] => beta-D-ribosylnicotinate [cytoplasm] + phosphate [cytoplasm] | several | - | - | -
2.3.1.67-RXNNo1 | 8.03364e-05 prot_KAI7842578.1 [0] + pmet_2.3.1.67-RXN [0] => Alkyl-acetyl-glycero-phosphocholines [endoplasmicReticulum] + coenzyme A [endoplasmicReticulum] | several | - | - | -
2.3.1.67-RXNNo2 | 2.53277e-05 prot_KAI7837279.1 [0] + pmet_2.3.1.67-RXN [0] => Alkyl-acetyl-glycero-phosphocholines [endoplasmicReticulum] + coenzyme A [endoplasmicReticulum] | several | - | - | -
H2NEOPTERINALDOL-RXNNo1 | 1.38718e-05 prot_KAI7836408.1 [0] + pmet_H2NEOPTERINALDOL-RXN [0] => 6-(hydroxymethyl)-7,8-dihydropterin [mitochondrion] + glycolaldehyde [mitochondrion] | several | - | - | -
H2NEOPTERINALDOL-RXNNo2 | 1.3465e-05 prot_KAI7839512.1 [0] + pmet_H2NEOPTERINALDOL-RXN [0] => 6-(hydroxymethyl)-7,8-dihydropterin [mitochondrion] + glycolaldehyde [mitochondrion] | several | - | - | -
L-3-CYANOALANINE-SYNTHASE-RXN_bNo1 | 8.89821e-06 prot_KAI7843704.1 [0] + pmet_L-3-CYANOALANINE-SYNTHASE-RXN [boundary] => | several | - | - | -
L-3-CYANOALANINE-SYNTHASE-RXN_bNo2 | 1.38718e-05 prot_KAI7838295.1 [0] + pmet_L-3-CYANOALANINE-SYNTHASE-RXN [boundary] => | several | - | - | -
L-3-CYANOALANINE-SYNTHASE-RXN_bNo3 | 1.476e-05 prot_KAI7844831.1 [0] + pmet_L-3-CYANOALANINE-SYNTHASE-RXN [boundary] => | several | - | - | -
L-3-CYANOALANINE-SYNTHASE-RXN_bNo4 | 9.44408e-06 prot_KAI7840072.1 [0] + pmet_L-3-CYANOALANINE-SYNTHASE-RXN [boundary] => | several | - | - | -
RXN-14228_bNo1 | 1.32281e-05 prot_KAI7845218.1 [0] + pmet_RXN-14228 [boundary] => | several | - | - | -
RXN-14228_bNo2 | 2.79479e-05 prot_KAI7840054.1 [0] + pmet_RXN-14228 [boundary] => | several | - | - | -
RXN-14228_bNo3 | 1.89801e-05 prot_KAI7844367.1 [0] + pmet_RXN-14228 [boundary] => | several | - | - | -
RXN-12726No1 | 3.1925e-05 prot_KAI7845595.1 [0] + pmet_RXN-12726 [0] => H+ [chloroplast] + acetate [chloroplast] + L-selenocysteine [chloroplast] | several | - | - | -
RXN-12726No2 | 2.04786e-05 prot_KAI7843704.1 [0] + pmet_RXN-12726 [0] => H+ [chloroplast] + acetate [chloroplast] + L-selenocysteine [chloroplast] | several | - | - | -
RXN-12726No3 | 3.49955e-05 prot_KAI7844831.1 [0] + pmet_RXN-12726 [0] => H+ [chloroplast] + acetate [chloroplast] + L-selenocysteine [chloroplast] | several | - | - | -
RXN-12726No4 | 3.09886e-05 prot_KAI7835790.1 [0] + pmet_RXN-12726 [0] => H+ [chloroplast] + acetate [chloroplast] + L-selenocysteine [chloroplast] | several | - | - | -
RXN-12726No5 | 1.98278e-05 prot_KAI7838295.1 [0] + pmet_RXN-12726 [0] => H+ [chloroplast] + acetate [chloroplast] + L-selenocysteine [chloroplast] | several | - | - | -
RXN-12726No6 | 9.72945e-06 prot_KAI7840072.1 [0] + pmet_RXN-12726 [0] => H+ [chloroplast] + acetate [chloroplast] + L-selenocysteine [chloroplast] | several | - | - | -
RXN-14229No1 | 1.35388e-05 prot_KAI7838260.1 [0] + pmet_RXN-14229 [0] => (2E)-oct-2-enoyl-CoA [peroxisome] + ETF-Reduced [peroxisome] | several | - | - | -
RXN-14229No2 | 1.86324e-05 prot_KAI7838456.1 [0] + pmet_RXN-14229 [0] => (2E)-oct-2-enoyl-CoA [peroxisome] + ETF-Reduced [peroxisome] | several | - | - | -
RXN-14229No3 | 6.06052e-06 prot_KAI7839891.1 [0] + pmet_RXN-14229 [0] => (2E)-oct-2-enoyl-CoA [peroxisome] + ETF-Reduced [peroxisome] | several | - | - | -
RXN-14229No4 | 3.8165e-05 prot_KAI7841362.1 [0] + pmet_RXN-14229 [0] => (2E)-oct-2-enoyl-CoA [peroxisome] + ETF-Reduced [peroxisome] | several | - | - | -
RXN-14229No5 | 4.47769e-05 prot_KAI7835657.1 [0] + pmet_RXN-14229 [0] => (2E)-oct-2-enoyl-CoA [peroxisome] + ETF-Reduced [peroxisome] | several | - | - | -
RXN-13617No1 | 5.44239e-05 prot_KAI7840879.1 [0] + pmet_RXN-13617 [0] => acetyl-CoA [cytoplasm] + octanoyl-CoA [cytoplasm] | several | - | - | -
RXN-13617No2 | 5.44117e-05 prot_KAI7840880.1 [0] + pmet_RXN-13617 [0] => acetyl-CoA [cytoplasm] + octanoyl-CoA [cytoplasm] | several | - | - | -
RXN-13617No3 | 5.42754e-05 prot_KAI7842236.1 [0] + pmet_RXN-13617 [0] => acetyl-CoA [cytoplasm] + octanoyl-CoA [cytoplasm] | several | - | - | -
RXN-13617No4 | 9.57885e-05 prot_KAI7843662.1 [0] + pmet_RXN-13617 [0] => acetyl-CoA [cytoplasm] + octanoyl-CoA [cytoplasm] | several | - | - | -
RXN-13617No5 | 4.67753e-05 prot_KAI7843663.1 [0] + pmet_RXN-13617 [0] => acetyl-CoA [cytoplasm] + octanoyl-CoA [cytoplasm] | several | - | - | -
RXN-14268No1 | 3.38014e-05 prot_KAI7840879.1 [0] + pmet_RXN-14268 [0] => acetyl-CoA [cytoplasm] + lauroyl-CoA [cytoplasm] | several | - | - | -
RXN-14268No2 | 3.92175e-05 prot_KAI7840880.1 [0] + pmet_RXN-14268 [0] => acetyl-CoA [cytoplasm] + lauroyl-CoA [cytoplasm] | several | - | - | -
RXN-14268No3 | 4.03013e-05 prot_KAI7842236.1 [0] + pmet_RXN-14268 [0] => acetyl-CoA [cytoplasm] + lauroyl-CoA [cytoplasm] | several | - | - | -
RXN-14268No4 | 5.44093e-05 prot_KAI7843662.1 [0] + pmet_RXN-14268 [0] => acetyl-CoA [cytoplasm] + lauroyl-CoA [cytoplasm] | several | - | - | -
RXN-14268No5 | 3.37135e-05 prot_KAI7843663.1 [0] + pmet_RXN-14268 [0] => acetyl-CoA [cytoplasm] + lauroyl-CoA [cytoplasm] | several | - | - | -
R-2-METHYLMALATE-DEHYDRATASE-RXN_bNo1 | 4.56323e-05 prot_KAI7845517.1 [0] + pmet_R-2-METHYLMALATE-DEHYDRATASE-RXN [boundary] => | several | - | - | -
R-2-METHYLMALATE-DEHYDRATASE-RXN_bNo2 | 4.29947e-05 prot_KAI7836944.1 [0] + pmet_R-2-METHYLMALATE-DEHYDRATASE-RXN [boundary] => | several | - | - | -
RXN-7744No1 | 3.70487e-05 prot_KAI7845517.1 [0] + pmet_RXN-7744 [0] => (2R,3S)-3-methylmalate [cytoplasm] | several | - | - | -
RXN-7744No2 | 4.05096e-05 prot_KAI7836944.1 [0] + pmet_RXN-7744 [0] => (2R,3S)-3-methylmalate [cytoplasm] | several | - | - | -
3-ISOPROPYLMALISOM-RXNNo1 | 4.84316e-05 prot_KAI7845517.1 [0] + pmet_3-ISOPROPYLMALISOM-RXN [0] => (2S)-2-isopropylmalate [cytoplasm] | several | - | - | -
3-ISOPROPYLMALISOM-RXNNo2 | 4.56323e-05 prot_KAI7836944.1 [0] + pmet_3-ISOPROPYLMALISOM-RXN [0] => (2S)-2-isopropylmalate [cytoplasm] | several | - | - | -
3-ISOPROPYLMALISOM-RXN_bNo1 | 3.59621e-05 prot_KAI7845517.1 [0] + pmet_3-ISOPROPYLMALISOM-RXN [boundary] => | several | - | - | -
3-ISOPROPYLMALISOM-RXN_bNo2 | 4.29947e-05 prot_KAI7836944.1 [0] + pmet_3-ISOPROPYLMALISOM-RXN [boundary] => | several | - | - | -
2.3.1.155-RXNNo1 | 4.04115e-05 prot_KAI7840879.1 [0] + pmet_2.3.1.155-RXN [0] => acetyl-CoA [cytoplasm] + myristoyl-CoA [cytoplasm] | several | - | - | -
2.3.1.155-RXNNo2 | 4.16233e-05 prot_KAI7840880.1 [0] + pmet_2.3.1.155-RXN [0] => acetyl-CoA [cytoplasm] + myristoyl-CoA [cytoplasm] | several | - | - | -
2.3.1.155-RXNNo3 | 4.67693e-05 prot_KAI7842236.1 [0] + pmet_2.3.1.155-RXN [0] => acetyl-CoA [cytoplasm] + myristoyl-CoA [cytoplasm] | several | - | - | -
2.3.1.155-RXNNo4 | 6.31415e-05 prot_KAI7843662.1 [0] + pmet_2.3.1.155-RXN [0] => acetyl-CoA [cytoplasm] + myristoyl-CoA [cytoplasm] | several | - | - | -
2.3.1.155-RXNNo5 | 3.57817e-05 prot_KAI7843663.1 [0] + pmet_2.3.1.155-RXN [0] => acetyl-CoA [cytoplasm] + myristoyl-CoA [cytoplasm] | several | - | - | -
RXN-10089No1 | 1.32675e-05 prot_KAI7845087.1 [0] + pmet_RXN-10089 [0] => 4-imidazoleacetate [cytoplasm] + NADH [cytoplasm] + 2 H+ [cytoplasm] | several | - | - | -
RXN-10089No2 | 8.32173e-06 prot_KAI7843680.1 [0] + pmet_RXN-10089 [0] => 4-imidazoleacetate [cytoplasm] + NADH [cytoplasm] + 2 H+ [cytoplasm] | several | - | - | -
RXN-10089No3 | 4.42259e-05 prot_KAI7843054.1 [0] + pmet_RXN-10089 [0] => 4-imidazoleacetate [cytoplasm] + NADH [cytoplasm] + 2 H+ [cytoplasm] | several | - | - | -
RXN-10089No4 | 2.36327e-05 prot_KAI7838277.1 [0] + pmet_RXN-10089 [0] => 4-imidazoleacetate [cytoplasm] + NADH [cytoplasm] + 2 H+ [cytoplasm] | several | - | - | -
RXN-17517No1 | 0.000783289 prot_KAI7846430.1 [0] + pmet_RXN-17517 [0] => coproporphyrin III [chloroplast] + 3 hydrogen peroxide [chloroplast] | several | - | - | -
RXN-17517No2 | 0.00160031 prot_KAI7846431.1 [0] + pmet_RXN-17517 [0] => coproporphyrin III [chloroplast] + 3 hydrogen peroxide [chloroplast] | several | - | - | -
1.1.1.220-RXNNo1 | 2.31252e-05 prot_KAI7840058.1 [0] + pmet_1.1.1.220-RXN [0] => (6R)-6-lactoyl-5,6,7,8-tetrahydropterin [cytoplasm] + NADP+ [cytoplasm] | several | - | - | -
1.1.1.220-RXNNo2 | 0.00010486 prot_KAI7845264.1 [0] + pmet_1.1.1.220-RXN [0] => (6R)-6-lactoyl-5,6,7,8-tetrahydropterin [cytoplasm] + NADP+ [cytoplasm] | several | - | - | -
1.1.1.220-RXNNo3 | 1.2597e-05 prot_KAI7844205.1 [0] + pmet_1.1.1.220-RXN [0] => (6R)-6-lactoyl-5,6,7,8-tetrahydropterin [cytoplasm] + NADP+ [cytoplasm] | several | - | - | -
1.1.1.220-RXNNo4 | 3.41441e-05 prot_KAI7845401.1 [0] + pmet_1.1.1.220-RXN [0] => (6R)-6-lactoyl-5,6,7,8-tetrahydropterin [cytoplasm] + NADP+ [cytoplasm] | several | - | - | -
1.1.1.220-RXNNo5 | 3.3674e-05 prot_KAI7845228.1 [0] + pmet_1.1.1.220-RXN [0] => (6R)-6-lactoyl-5,6,7,8-tetrahydropterin [cytoplasm] + NADP+ [cytoplasm] | several | - | - | -
3.1.1.47-RXNNo1 | 0.000138759 prot_KAI7845514.1 [0] + pmet_3.1.1.47-RXN [0] => acetate [cytoplasm] + H+ [cytoplasm] + 1-Alkyl-sn-glycero-3-phosphocholines [cytoplasm] | several | - | - | -
3.1.1.47-RXNNo2 | 3.48121e-05 prot_KAI7845569.1 [0] + pmet_3.1.1.47-RXN [0] => acetate [cytoplasm] + H+ [cytoplasm] + 1-Alkyl-sn-glycero-3-phosphocholines [cytoplasm] | several | - | - | -
3.1.1.47-RXNNo3 | 0.000135532 prot_KAI7845651.1 [0] + pmet_3.1.1.47-RXN [0] => acetate [cytoplasm] + H+ [cytoplasm] + 1-Alkyl-sn-glycero-3-phosphocholines [cytoplasm] | several | - | - | -
3.1.1.47-RXNNo4 | 0.000108188 prot_KAI7841895.1 [0] + pmet_3.1.1.47-RXN [0] => acetate [cytoplasm] + H+ [cytoplasm] + 1-Alkyl-sn-glycero-3-phosphocholines [cytoplasm] | several | - | - | -
3.1.1.47-RXNNo5 | 4.4752e-06 prot_KAI7836449.1 [0] + pmet_3.1.1.47-RXN [0] => acetate [cytoplasm] + H+ [cytoplasm] + 1-Alkyl-sn-glycero-3-phosphocholines [cytoplasm] | several | - | - | -
3.1.1.47-RXNNo6 | 9.57928e-05 prot_KAI7846075.1 [0] + pmet_3.1.1.47-RXN [0] => acetate [cytoplasm] + H+ [cytoplasm] + 1-Alkyl-sn-glycero-3-phosphocholines [cytoplasm] | several | - | - | -
3.1.1.47-RXNNo7 | 0.000184726 prot_KAI7837291.1 [0] + pmet_3.1.1.47-RXN [0] => acetate [cytoplasm] + H+ [cytoplasm] + 1-Alkyl-sn-glycero-3-phosphocholines [cytoplasm] | several | - | - | -
3.1.1.47-RXNNo8 | 0.000211822 prot_KAI7838029.1 [0] + pmet_3.1.1.47-RXN [0] => acetate [cytoplasm] + H+ [cytoplasm] + 1-Alkyl-sn-glycero-3-phosphocholines [cytoplasm] | several | - | - | -
3.1.1.47-RXNNo9 | 0.000120318 prot_KAI7838749.1 [0] + pmet_3.1.1.47-RXN [0] => acetate [cytoplasm] + H+ [cytoplasm] + 1-Alkyl-sn-glycero-3-phosphocholines [cytoplasm] | several | - | - | -
3.1.1.47-RXNNo10 | 9.31481e-05 prot_KAI7839129.1 [0] + pmet_3.1.1.47-RXN [0] => acetate [cytoplasm] + H+ [cytoplasm] + 1-Alkyl-sn-glycero-3-phosphocholines [cytoplasm] | several | - | - | -
3.1.1.47-RXNNo11 | 0.000101726 prot_KAI7840084.1 [0] + pmet_3.1.1.47-RXN [0] => acetate [cytoplasm] + H+ [cytoplasm] + 1-Alkyl-sn-glycero-3-phosphocholines [cytoplasm] | several | - | - | -
3.1.1.47-RXNNo12 | 0.00014558 prot_KAI7843182.1 [0] + pmet_3.1.1.47-RXN [0] => acetate [cytoplasm] + H+ [cytoplasm] + 1-Alkyl-sn-glycero-3-phosphocholines [cytoplasm] | several | - | - | -
3.1.1.47-RXNNo13 | 8.27638e-05 prot_KAI7844352.1 [0] + pmet_3.1.1.47-RXN [0] => acetate [cytoplasm] + H+ [cytoplasm] + 1-Alkyl-sn-glycero-3-phosphocholines [cytoplasm] | several | - | - | -
RXN-9844No1 | 2.80957e-05 prot_KAI7845087.1 [0] + pmet_RXN-9844 [0] => (25R)-3alpha,7alpha-dihydroxy-5-beta-cholestanate [cytoplasm] + H2O [cytoplasm] + 2 Oxidized-adrenal-ferredoxins [cytoplasm] | several | - | - | -
RXN-9844No2 | 1.47488e-05 prot_KAI7843680.1 [0] + pmet_RXN-9844 [0] => (25R)-3alpha,7alpha-dihydroxy-5-beta-cholestanate [cytoplasm] + H2O [cytoplasm] + 2 Oxidized-adrenal-ferredoxins [cytoplasm] | several | - | - | -
RXN-9844No3 | 7.36573e-05 prot_KAI7843054.1 [0] + pmet_RXN-9844 [0] => (25R)-3alpha,7alpha-dihydroxy-5-beta-cholestanate [cytoplasm] + H2O [cytoplasm] + 2 Oxidized-adrenal-ferredoxins [cytoplasm] | several | - | - | -
RXN-9844No4 | 3.51852e-05 prot_KAI7838277.1 [0] + pmet_RXN-9844 [0] => (25R)-3alpha,7alpha-dihydroxy-5-beta-cholestanate [cytoplasm] + H2O [cytoplasm] + 2 Oxidized-adrenal-ferredoxins [cytoplasm] | several | - | - | -
RXN-14037_bNo1 | 1.5626e-05 prot_KAI7837666.1 [0] + pmet_RXN-14037 [boundary] => | several | - | - | -
RXN-14037_bNo2 | 1.92463e-05 prot_KAI7837667.1 [0] + pmet_RXN-14037 [boundary] => | several | - | - | -
RXN-14037_bNo3 | 3.19296e-05 prot_KAI7844557.1 [0] + pmet_RXN-14037 [boundary] => | several | - | - | -
RXN-14271_bNo1 | 4.41747e-05 prot_KAI7835999.1 [0] + pmet_RXN-14271 [boundary] => | several | - | - | -
RXN-14271_bNo2 | 5.45872e-06 prot_KAI7838795.1 [0] + pmet_RXN-14271 [boundary] => | several | - | - | -
RXN-14272No1 | 4.83014e-05 prot_KAI7835999.1 [0] + pmet_RXN-14272 [0] => (S)-3-hydroxyhexadecanoyl-CoA [cytoplasm] | several | - | - | -
RXN-14272No2 | 2.86194e-05 prot_KAI7838571.1 [0] + pmet_RXN-14272 [0] => (S)-3-hydroxyhexadecanoyl-CoA [cytoplasm] | several | - | - | -
RXN-14272No3 | 4.6665e-06 prot_KAI7838795.1 [0] + pmet_RXN-14272 [0] => (S)-3-hydroxyhexadecanoyl-CoA [cytoplasm] | several | - | - | -
RXN-12507No1 | 4.04025e-05 prot_KAI7835999.1 [0] + pmet_RXN-12507 [0] => 3-oxomyristoyl-CoA [cytoplasm] + NADH [cytoplasm] + H+ [cytoplasm] | several | - | - | -
RXN-12507No2 | 5.92133e-06 prot_KAI7838795.1 [0] + pmet_RXN-12507 [0] => 3-oxomyristoyl-CoA [cytoplasm] + NADH [cytoplasm] + H+ [cytoplasm] | several | - | - | -
RXN-14273No1 | 5.28135e-05 prot_KAI7835999.1 [0] + pmet_RXN-14273 [0] => (S)-3-hydroxytetradecanoyl-CoA [cytoplasm] | several | - | - | -
RXN-14273No2 | 3.22385e-05 prot_KAI7838571.1 [0] + pmet_RXN-14273 [0] => (S)-3-hydroxytetradecanoyl-CoA [cytoplasm] | several | - | - | -
RXN-14273No3 | 4.95277e-06 prot_KAI7838795.1 [0] + pmet_RXN-14273 [0] => (S)-3-hydroxytetradecanoyl-CoA [cytoplasm] | several | - | - | -
RXN-20676No1 | 4.04025e-05 prot_KAI7835999.1 [0] + pmet_RXN-20676 [0] => 3-oxododecanoyl-CoA [cytoplasm] + NADH [cytoplasm] + H+ [cytoplasm] | several | - | - | -
RXN-20676No2 | 5.92133e-06 prot_KAI7838795.1 [0] + pmet_RXN-20676 [0] => 3-oxododecanoyl-CoA [cytoplasm] + NADH [cytoplasm] + H+ [cytoplasm] | several | - | - | -
RXN-14274No1 | 3.48228e-05 prot_KAI7840879.1 [0] + pmet_RXN-14274 [0] => acetyl-CoA [cytoplasm] + decanoyl-CoA [cytoplasm] | several | - | - | -
RXN-14274No2 | 3.4815e-05 prot_KAI7840880.1 [0] + pmet_RXN-14274 [0] => acetyl-CoA [cytoplasm] + decanoyl-CoA [cytoplasm] | several | - | - | -
RXN-14274No3 | 4.03013e-05 prot_KAI7842236.1 [0] + pmet_RXN-14274 [0] => acetyl-CoA [cytoplasm] + decanoyl-CoA [cytoplasm] | several | - | - | -
RXN-14274No4 | 5.44093e-05 prot_KAI7843662.1 [0] + pmet_RXN-14274 [0] => acetyl-CoA [cytoplasm] + decanoyl-CoA [cytoplasm] | several | - | - | -
RXN-14274No5 | 3.08332e-05 prot_KAI7843663.1 [0] + pmet_RXN-14274 [0] => acetyl-CoA [cytoplasm] + decanoyl-CoA [cytoplasm] | several | - | - | -
RXN-12490No1 | 4.04025e-05 prot_KAI7835999.1 [0] + pmet_RXN-12490 [0] => 3-oxodecanoyl-CoA [cytoplasm] + NADH [cytoplasm] + H+ [cytoplasm] | several | - | - | -
RXN-12490No2 | 6.28458e-06 prot_KAI7838795.1 [0] + pmet_RXN-12490 [0] => 3-oxodecanoyl-CoA [cytoplasm] + NADH [cytoplasm] + H+ [cytoplasm] | several | - | - | -